UDP-N-acetyl-alpha-D-glucosamine biosynthesis in Hanseniaspora osmophila

Class: Nucleotide-sugar biosynthesis. Proteins placed by automatic annotation (unreviewed entries).

Sub-pathway: N-acetyl-alpha-D-glucosamine 1-phosphate from alpha-D-glucosamine 6-phosphate (route I)
Step 1 of 2: glucosamine-phosphate N-acetyltransferase (EC 2.3.1.4). Genes: AWRI3579_g2413 (A0A1E5REX9)
  D-glucosamine 6-phosphate + acetyl-CoA = N-acetyl-D-glucosamine 6-phosphate + CoA + H(+) [RHEA:10292]
Step 2 of 2: phosphoacetylglucosamine mutase (EC 5.4.2.3). Genes: AWRI3579_g1803 (A0A1E5RG33)
  N-acetyl-alpha-D-glucosamine 1-phosphate = N-acetyl-D-glucosamine 6-phosphate [RHEA:23804]

Sub-pathway: alpha-D-glucosamine 6-phosphate from D-fructose 6-phosphate
Step 1 of 1: glutamine--fructose-6-phosphate transaminase (isomerizing) (EC 2.6.1.16). Genes: AWRI3579_g1438 (A0A1E5RH47)
  D-fructose 6-phosphate + L-glutamine = D-glucosamine 6-phosphate + L-glutamate [RHEA:13237]
